Pathway: Dioxin degradation - Streptomyces huangiella
KEGG pathway shug00621
Organism: Streptomyces huangiella (Prokaryotes > Bacteria > Actinomycetota > Streptomyces)
Projected from a reference pathway through KEGG orthologs, so not all of it need apply to this organism.
Only part of this genome's gene assignments is listed here.
Class: Metabolism > Xenobiotics biodegradation and metabolism

Dioxins and dioxin-like compounds, including PCDDs, PCDFs and PCBs, are persistent organic pollutants (POPs) that are resistant to environmental degradation. However, POPs can be degraded by certain microorganisms with acquisition of a novel set of enzymes, such as biphenyl degradation by Paraburkholderia xenovorans LB400 involving four novel enzymes encoded in operon-like structures. DDT, another POP, and carbazol are also known to be degraded in similar pathways.

Reactions
* 4-Hydroxy-2-oxopentanoate => Pyruvate + Acetaldehyde. Acetaldehyde + Pyruvate <=> 4-Hydroxy-2-oxopentanoate (R00750, EC 4.1.3.39). Catalysed by 4-hydroxy 2-oxovalerate aldolase: ABVG11_26420.
